L-arginine biosynthesis in Vreelandella maris

Class: Amino-acid biosynthesis. Proteins placed by automatic annotation (unreviewed entries).

Sub-pathway: N(2)-acetyl-L-ornithine from L-glutamate
Step 1 of 4: amino-acid N-acetyltransferase (EC 2.3.1.1). Genes: argA (HUO07_08845, A0A7Y6V8G5)
  L-glutamate + acetyl-CoA = N-acetyl-L-glutamate + CoA + H(+) [RHEA:24292]
Step 1 of 4: amino-acid N-acetyltransferase (EC 2.3.1.1); glutamate N-acetyltransferase (EC 2.3.1.35). Genes: argJ (HUO07_07905, A0A7Y6RC17)
  L-glutamate + acetyl-CoA = N-acetyl-L-glutamate + CoA + H(+) [RHEA:24292]
  N(2)-acetyl-L-ornithine + L-glutamate = N-acetyl-L-glutamate + L-ornithine [RHEA:15349]
Step 2 of 4: acetylglutamate kinase (EC 2.7.2.8). Genes: argB (HUO07_04210, A0A7Y6RBB8)
  N-acetyl-L-glutamate + ATP = N-acetyl-L-glutamyl 5-phosphate + ADP [RHEA:14629]
Step 3 of 4: N-acetyl-gamma-glutamyl-phosphate reductase (EC 1.2.1.38). Genes: argC (HUO07_06700, A0A7Y6V8F2)
  N-acetyl-L-glutamate 5-semialdehyde + phosphate + NADP(+) = N-acetyl-L-glutamyl 5-phosphate + NADPH + H(+) [RHEA:21588]
Step 4 of 4: acetylornithine transaminase (EC 2.6.1.11). Genes: argD (HUO07_00295, A0A7Y6R944)
  N(2)-acetyl-L-ornithine + 2-oxoglutarate = N-acetyl-L-glutamate 5-semialdehyde + L-glutamate [RHEA:18049]

Sub-pathway: carbamoyl phosphate from bicarbonate
Step 1 of 1: carbamoyl-phosphate synthase (glutamine-hydrolyzing) (EC 6.3.5.5). Genes: carA (HUO07_15545, A0A7Y6REP5)
  hydrogencarbonate + L-glutamine + 2 ATP + H2O = carbamoyl phosphate + L-glutamate + 2 ADP + phosphate + 2 H(+) [RHEA:18633]
  L-glutamine + H2O = L-glutamate + NH4(+) [RHEA:15889]
Step 1 of 1: carbamoyl-phosphate synthase (glutamine-hydrolyzing) (EC 6.3.5.5); carbamoyl-phosphate synthase (ammonia) (EC 6.3.4.16). Genes: carB (HUO07_15540, A0A7Y6RFD9)
  hydrogencarbonate + L-glutamine + 2 ATP + H2O = carbamoyl phosphate + L-glutamate + 2 ADP + phosphate + 2 H(+) [RHEA:18633]
  hydrogencarbonate + NH4(+) + 2 ATP = carbamoyl phosphate + 2 ADP + phosphate + 2 H(+) [RHEA:18029]

Sub-pathway: L-arginine from L-ornithine and carbamoyl phosphate
Step 2 of 3: argininosuccinate synthase (EC 6.3.4.5). Genes: argG (HUO07_10735, A0A7Y6V9N1)
  L-citrulline + L-aspartate + ATP = 2-(N(omega)-L-arginino)succinate + AMP + diphosphate + H(+) [RHEA:10932]
Step 3 of 3: argininosuccinate lyase (EC 4.3.2.1). Genes: argH (HUO07_07315, A0A7Y6V859)
  2-(N(omega)-L-arginino)succinate = fumarate + L-arginine [RHEA:24020]
